Organism: Shinella fusca. Proteins placed by automatic annotation (unreviewed entries).

Sub-pathway: 2-dehydro-3-deoxy-D-gluconate from pectin
Step 4 of 5: 5-dehydro-4-deoxy-D-glucuronate isomerase (EC 5.3.1.17). Genes: kduI (HNQ66_003040, A0A7W7YWF8), kduI (HNQ66_001656, A0A7W8DU97)
  5-dehydro-4-deoxy-D-glucuronate = 3-deoxy-D-glycero-2,5-hexodiulosonate [RHEA:23896]

Pathway: pectin degradation (glycan metabolism) in Shinella fusca.
